Organism: Pigmentiphaga kullae. Proteins placed by automatic annotation (unreviewed entries).

Sub-pathway: phosphatidylethanolamine from CDP-diacylglycerol
Step 2 of 2: phosphatidylserine decarboxylase (EC 4.1.1.65). Genes: psd (EV675_3567, A0A4V2F329)
  a 1,2-diacyl-sn-glycero-3-phospho-L-serine + H(+) = a 1,2-diacyl-sn-glycero-3-phosphoethanolamine + CO2 [RHEA:20828]

Pathway: phosphatidylethanolamine biosynthesis (phospholipid metabolism) in Pigmentiphaga kullae.
